One subsystem of EMBL GEMs Thalassolituus oleivorans MIL 1, a genome-scale metabolic model of Thalassolituus oleivorans MIL 1: 84 reactions and 5 genes.
The model file names no subsystems; reactions are grouped by the subsystem or pathway that their identifiers have in BiGG, VMH, KEGG or MetaCyc, so a group may be only a fragment of its pathway.

1. 23cAMP transport via diffusion (extracellular to periplasm)
   2',3'-Cyclic AMP [extracellular space] <-> 2',3'-Cyclic AMP [periplasm]

2. 23cCMP transport via diffusion (extracellular to periplasm)
   2',3'-Cyclic CMP [extracellular space] <-> 2',3'-Cyclic CMP [periplasm]

3. 23cGMP transport via diffusion (extracellular to periplasm)
   2',3'-Cyclic GMP [extracellular space] <-> 2',3'-Cyclic GMP [periplasm]

4. 23cUMP transport via diffusion (extracellular to periplasm)
   2',3'-Cyclic UMP [extracellular space] <-> 2',3'-Cyclic UMP [periplasm]

5. D Glycerate 2 phosphate transport via diffusion extracellular to periplasm
   D-Glycerate 2-phosphate [extracellular space] <-> D-Glycerate 2-phosphate [periplasm]
   Genes: WP_041588656.1

6. LalaDgluMdap (tripeptide) transport via diffusion (extracellular to periplasm)
   L-alanine-D-glutamate-meso-2,6-diaminoheptanedioate [extracellular space] <-> L-alanine-D-glutamate-meso-2,6-diaminoheptanedioate [periplasm]

7. 3 Phospho D glycerate transport via diffusion extracellular to periplasm
   3-Phospho-D-glycerate [extracellular space] <-> 3-Phospho-D-glycerate [periplasm]
   Genes: WP_041588656.1

8. LalaDgluMdapDala (pentapeptide) transport via diffusion (extracellular to periplasm)
   L-alanine-D-glutamate-meso-2,6-diaminoheptanedioate-D-alanine [extracellular space] <-> L-alanine-D-glutamate-meso-2,6-diaminoheptanedioate-D-alanine [periplasm]

9. Cisaconitat transport via diffusion extracellular to periplasm
   Cis-Aconitate [extracellular space] <-> Cis-Aconitate [periplasm]
   Genes: WP_041588656.1

10. Acetate transport via diffusion (extracellular to periplasm)
   Acetate [extracellular space] <-> Acetate [periplasm]
   Genes: WP_081601058.1

11. D-alanyl-D-alanine (DalaDala) transport via diffusion (extracellular to periplasm)
   D-Alanyl-D-alanine [extracellular space] <-> D-Alanyl-D-alanine [periplasm]

12. GlcNAc-anhMurNAc transport via diffusion (extracellular to periplasm)
   N-Acetyl-D-glucosamine(anhydrous)N-Acetylmuramic acid [extracellular space] <-> N-Acetyl-D-glucosamine(anhydrous)N-Acetylmuramic acid [periplasm]

13. L-asparagine transport via diffusion (extracellular to periplasm)
   L-Asparagine [extracellular space] <-> L-Asparagine [periplasm]

14. Arsenite transport via diffusion (extracellular to periplasm)
   Arsenite [extracellular space] <-> Arsenite [periplasm]

15. Butyrate transport via diffusion (extracellular to periplasm)
   Butyrate (n-C4:0) [extracellular space] <-> Butyrate (n-C4:0) [periplasm]
   Genes: WP_081601058.1

16. Calcium (Ca+2) transport via diffusion (extracellular to periplasm), EC 3.6.3.8
   Calcium [extracellular space] <-> Calcium [periplasm]
   Genes: WP_081601058.1

17. Cadmium (Cd+2) transport via diffusion (extracellular to periplasm)
   Cadmium [extracellular space] <-> Cadmium [periplasm]
   Genes: WP_081601058.1

18. L-Cysteinylglycine transport via diffusion (extracellular to periplasm)
   Cys-Gly [extracellular space] <-> Cys-Gly [periplasm]

19. Choline transport via diffusion (extracellular to periplasm)
   Choline [extracellular space] <-> Choline [periplasm]

20. Cellobiose transport transport via diffusion extracellular to periplasm
   Cellobiose [extracellular space] <-> Cellobiose [periplasm]
   Genes: WP_041588656.1

21. Cellobiose transport via permease
   Cellobiose [periplasm] -> Cellobiose [cytosol]

22. Chloride (Cl-1) transport via diffusion (extracellular to periplasm)
   Chloride [extracellular space] <-> Chloride [periplasm]
   Genes: WP_081601058.1

23. CO2 transport via diffusion (extracellular to periplasm)
   CO2 [extracellular space] <-> CO2 [periplasm]
   Genes: WP_081601058.1

24. Cobalt (Co+2) transport via diffusion (extracellular to periplasm)
   Co2+ [extracellular space] <-> Co2+ [periplasm]
   Genes: WP_081601058.1

25. Copper (Cu+2) transport via diffusion (extracellular to periplasm)
   Cu2+ [extracellular space] <-> Cu2+ [periplasm]
   Genes: WP_081601058.1

26. Copper (Cu+1) transport via diffusion (extracellular to periplasm)
   Cu+ [extracellular space] <-> Cu+ [periplasm]
   Genes: WP_081601058.1

27. Cytidine transport via diffusion (extracellular to periplasm)
   Cytidine [extracellular space] <-> Cytidine [periplasm]

28. D-Alanine transport via diffusion (extracellular to periplasm)
   D-Alanine [extracellular space] <-> D-Alanine [periplasm]

29. D-arabinose transport via diffusion (extracellular to periplasm)
   D Arabinose [extracellular space] <-> D Arabinose [periplasm]
   Genes: WP_041588656.1

30. Decanoate transport via diffusion (extracellular to periplasm)
   Decanoate (n-C10:0) [extracellular space] <-> Decanoate (n-C10:0) [periplasm]

31. Deoxyribose transport via diffusion extracellular to periplasm
   Deoxyribose [extracellular space] <-> Deoxyribose [periplasm]
   Genes: WP_041588656.1

32. Ethanol transport via diffusion (extracellular to periplasm)
   Ethanol [extracellular space] <-> Ethanol [periplasm]
   Genes: WP_081601058.1

33. Iron (II) transport via diffusion (extracellular to periplasm)
   Fe2+ [extracellular space] <-> Fe2+ [periplasm]
   Genes: WP_081601058.1

34. Iron (III) transport via diffusion (extracellular to periplasm)
   Fe3+ [extracellular space] <-> Fe3+ [periplasm]
   Genes: WP_081601058.1

35. Formamide transport via diffusion extracellular to periplasm
   Formamide [extracellular space] <-> Formamide [periplasm]
   Genes: WP_041588656.1

36. Formate transport via diffusion (extracellular to periplasm)
   Formate [extracellular space] <-> Formate [periplasm]
   Genes: WP_081601058.1

37. D-fructose transport via diffusion (extracellular to periplasm)
   D-Fructose [extracellular space] <-> D-Fructose [periplasm]

38. Glycero-3-phosphoethanolamine transport via diffusion (extracellular to periplasm)
   Sn-Glycero-3-phosphoethanolamine [extracellular space] <-> Sn-Glycero-3-phosphoethanolamine [periplasm]

39. Glycerophoglycerol transport via diffusion (extracellular to periplasm)
   Glycerophosphoglycerol [extracellular space] <-> Glycerophosphoglycerol [periplasm]

40. D-gluconate transport via diffusion (extracellular to periplasm)
   D-Gluconate [extracellular space] <-> D-Gluconate [periplasm]

41. Glucose transport via diffusion (extracellular to periplasm)
   D-Glucose [extracellular space] <-> D-Glucose [periplasm]

42. D-glucuronat transport via diffusion (extracellular to periplasm)
   D-Glucuronate [extracellular space] <-> D-Glucuronate [periplasm]
   Genes: WP_081601058.1

43. L-glutamine transport via diffusion (extracellular to periplasm)
   L-Glutamine [extracellular space] <-> L-Glutamine [periplasm]

44. Glycerol-3-phosphate transport via diffusion (extracellular to periplasm)
   Glycerol 3-phosphate [extracellular space] <-> Glycerol 3-phosphate [periplasm]

45. Glycolate transport via diffusion (extracellular to periplasm)
   Glycolate [extracellular space] <-> Glycolate [periplasm]

46. Glycerol transport via diffusion (extracellular to periplasm)
   Glycerol [extracellular space] <-> Glycerol [periplasm]
   Genes: WP_081601058.1

47. Guanosine transport via diffusion (extracellular to periplasm)
   Guanosine [extracellular space] <-> Guanosine [periplasm]

48. Glutathione transport via diffusion (extracellular to periplasm)
   Reduced glutathione [extracellular space] <-> Reduced glutathione [periplasm]

49. H2O transport via diffusion (extracellular to periplasm)
   H2O [extracellular space] <-> H2O [periplasm]
   Genes: WP_015486433.1 or WP_015487263.1 or WP_081601058.1 or WP_081601133.1 (can also be spontaneous)

50. Hydrogen transport via diffusion (extracellular to periplasm)
   H2 [extracellular space] <-> H2 [periplasm]
   Genes: WP_081601058.1

51. Proton transport via diffusion (extracellular to periplasm)
   H+ [extracellular space] <-> H+ [periplasm]
   Genes: WP_081601058.1

52. Hypoxanthine transport via diffusion (extracellular to periplasm)
   Hypoxanthine [extracellular space] <-> Hypoxanthine [periplasm]
   Genes: WP_081601058.1

53. Citrate transport via diffusion extracellular to periplasm
   Isocitrate [extracellular space] <-> Isocitrate [periplasm]
   Genes: WP_041588656.1

54. L-isoleucine transport via diffusion (extracellular to periplasm)
   L-Isoleucine [extracellular space] <-> L-Isoleucine [periplasm]
   Genes: WP_081601058.1

55. Indole transport via diffusion (extracellular to periplasm)
   Indole [extracellular space] <-> Indole [periplasm]

56. Potassium transport via diffusion (extracellular to periplasm)
   Potassium [extracellular space] <-> Potassium [periplasm]
   Genes: WP_081601058.1

57. L-leucine transport via diffusion (extracellular to periplasm)
   L-Leucine [extracellular space] <-> L-Leucine [periplasm]
   Genes: WP_081601058.1

58. Melibiose transport via diffusion (extracellular to periplasm)
   Melibiose [extracellular space] <-> Melibiose [periplasm]

59. Methanol transport via diffusion (extracellular to periplasm)
   Methanol [extracellular space] <-> Methanol [periplasm]
   Genes: WP_081601058.1

60. Magnesium (Mg+2) transport via diffusion (extracellular to periplasm)
   Magnesium [extracellular space] <-> Magnesium [periplasm]
   Genes: WP_081601058.1

61. Manganese (Mn+2) transport via diffusion (extracellular to periplasm)
   Mn2+ [extracellular space] <-> Mn2+ [periplasm]
   Genes: WP_081601058.1

62. Molybdate transport via diffusion (extracellular to periplasm)
   Molybdate [extracellular space] <-> Molybdate [periplasm]
   Genes: WP_081601058.1

63. Sodium transport via diffusion (extracellular to periplasm)
   Sodium [extracellular space] <-> Sodium [periplasm]
   Genes: WP_081601058.1

64. Ammonia transport via diffusion (extracellular to periplasm)
   Ammonium [extracellular space] <-> Ammonium [periplasm]
   Genes: WP_081601058.1 (can also be spontaneous)

65. Nickel transport via diffusion (extracellular to periplasm)
   Nickel [extracellular space] <-> Nickel [periplasm]
   Genes: WP_081601058.1

66. Nitrite transport via diffusion (extracellular to periplasm)
   Nitrite [extracellular space] <-> Nitrite [periplasm]
   Genes: WP_081601058.1

67. Nitrate transport via diffusion (extracellular to periplasm)
   Nitrate [extracellular space] <-> Nitrate [periplasm]
   Genes: WP_081601058.1

68. Oxaloacetate transport via diffusion extracellular to periplasm, EC 5.3.2.2
   Oxaloacetate [extracellular space] <-> Oxaloacetate [periplasm]
   Genes: WP_041588656.1

69. Octanoate transport via diffusion (extracellular to periplasm)
   Octanoate (n-C8:0) [extracellular space] <-> Octanoate (n-C8:0) [periplasm]

70. Phosphate transport via diffusion (extracellular to periplasm)
   Phosphate [extracellular space] <-> Phosphate [periplasm]
   Genes: WP_081601058.1

71. Propionate transport via diffusion
   Propionate (n-C3:0) [extracellular space] <-> Propionate (n-C3:0) [periplasm]
   Genes: WP_081601058.1

72. 3-phenylpropionate transport via diffusion (extracellular to periplasm)
   Phenylpropanoate [extracellular space] <-> Phenylpropanoate [periplasm]

73. L-Prolinylglycine transport via diffusion (extracellular to periplasm)
   L-Prolinylglycine [extracellular space] <-> L-Prolinylglycine [periplasm]

74. Putrescine transport via diffusion (extracellular to periplasm)
   Putrescine [extracellular space] <-> Putrescine [periplasm]

75. Pyruvate transport via diffusion (extracellular to periplasm)
   Pyruvate [extracellular space] <-> Pyruvate [periplasm]
   Genes: WP_081601058.1

76. Raffinose transport transport via diffusion extracellular to periplasm
   Raffinose [extracellular space] <-> Raffinose [periplasm]
   Genes: WP_041588656.1

77. Ribose transport via diffusion (extracellular to periplasm)
   D-Ribose [extracellular space] <-> D-Ribose [periplasm]

78. Sulfate transport via diffusion (extracellular to periplasm)
   Sulfate [extracellular space] <-> Sulfate [periplasm]
   Genes: WP_081601058.1

79. Taurine transport via diffusion (extracellular to periplasm)
   Taurine [extracellular space] <-> Taurine [periplasm]
   Genes: WP_081601058.1

80. Tetrathionate transport via diffusion extracellular to periplasm
   Tetrathionate [extracellular space] <-> Tetrathionate [periplasm]
   Genes: WP_041588656.1

81. L-threonine transport via diffusion (extracellular to periplasm)
   L-Threonine [extracellular space] <-> L-Threonine [periplasm]

82. Thiosulfate transport via diffusion (extracellular to periplasm)
   Thiosulfate [extracellular space] <-> Thiosulfate [periplasm]
   Genes: WP_081601058.1

83. L-valine transport via diffusion (extracellular to periplasm)
   L-Valine [extracellular space] <-> L-Valine [periplasm]
   Genes: WP_081601058.1

84. Zinc (Zn+2) transport via diffusion (extracellular to periplasm)
   Zinc [extracellular space] <-> Zinc [periplasm]
   Genes: WP_081601058.1

Genes: WP_041588656.1, WP_081601058.1, WP_015486433.1, WP_015487263.1, WP_081601133.1

Subsystem: Transport, Outer Membrane Porin